A KEGG organism pathway
Organism: Rickettsiales endosymbiont of Stachyamoeba lipophora (Prokaryotes > Bacteria > Alphaproteobacteria > unclassified Rickettsiales)
Derived from the reference map by orthology, which does not show that the pathway is active here.

## Reactions
  L-Selenomethionine => Selenomethionyl-tRNA(Met). ATP + L-Selenomethionine + tRNA(Met) <=> AMP + Diphosphate + Selenomethionyl-tRNA(Met) (R04773, EC 6.1.1.10). Catalysed by methionyl-tRNA synthetase: EF513_00840.
  Selenite => Hydrogen selenide. Hydrogen selenide + 3 NADP+ + 3 H2O <=> Selenite + 3 NADPH + 5 H+ (R03596, EC 1.8.1.9). Catalysed by thioredoxin reductase (NADPH): trxB (EF513_00435), EF513_01115.
  Methylselenic acid => Methaneselenol. 2 NADPH + 2 H+ + Methylselenic acid <=> 2 NADP+ + 2 H2O + Methaneselenol (R09372, EC 1.8.1.9). Catalysed by thioredoxin reductase (NADPH): trxB, EF513_01115.

The pathway described above: Selenocompound metabolism - Rickettsiales endosymbiont of Stachyamoeba lipophora
KEGG pathway ren00450
Class: Metabolism > Metabolism of other amino acids
